A KEGG organism pathway
Organism: Comamonas kerstersii (Prokaryotes > Bacteria > Betaproteobacteria > Comamonas)
The steps and any description are KEGG's general ones. This genome's genes are matched to them by orthology.

## Reactions
D-Glucose 1-phosphate => UDP-glucose. UTP + D-Glucose 1-phosphate <=> Diphosphate + UDP-glucose (R00289, EC 2.7.7.9). Catalysed by UTP--glucose-1-phosphate uridylyltransferase: B5M06_10125.
D-Glucose 6-phosphate <=> D-Fructose 6-phosphate (R00771, EC 5.3.1.9). Catalysed by glucose-6-phosphate isomerase: B5M06_03825.
UDP-glucose => Cellulose. UDP-glucose + Cellulose <=> UDP + Cellulose (R02889, EC 2.4.1.12). Catalysed by cellulose synthase (UDP-forming): B5M06_14645.

Name of this pathway: Starch and sucrose metabolism - Comamonas kerstersii
KEGG pathway cke00500
Class: Metabolism > Carbohydrate metabolism
